2763654.3 (emmamglass/ProbioticsAndWomensHealth), a genome-scale metabolic model of Luoshenia tenuis: subsystems with one or two reactions
The model file names no subsystems; reactions are grouped by the subsystem or pathway that their identifiers have in BiGG, VMH, KEGG or MetaCyc, so a group may be only a fragment of its pathway.
Gene identifiers with a prefix, such as mas:Mahau_0155, appear to be sequence matches in KEGG and can belong to other species.

1. 4-Nitrophenylphosphatase, EC 3.1.3.1, 3.1.3.2, 3.1.3.41
   4-Nitrophenyl phosphate + H2O ⇌ Phosphate + PNP  (cytosol)
   Genes: mas:Mahau_0155
2. Acylamide aminohydrolase, EC 3.5.1.4
   Benzamide + H2O → Benzoate + NH3  (cytosol)
   Genes: lagg:B0E33_10030
Subsystem: Aminobenzoate degradation

1. 3-Ketolactose Hydrolase, EC 3.2.1.23
   3-Ketolactose + H2O ⇌ 3-Keto-beta-D-galactose + beta-D-Glucose  (cytosol)
   Genes: tth:TT_P0220 or mas:Mahau_1329 or para:BTO02_30470 or lrs:PX52LOC_03356
Subsystem: lactose degradation II

1. Acrylamidase, EC 3.5.1.4
   Acrylamide + H2O → Acrylate + NH3  (cytosol)
   Genes: lagg:B0E33_10030
Subsystem: Styrene degradation

1. D-Threo-2,4-Diaminopentanoate:Nadp+ Oxidoreductase(Deaminating), EC 1.4.1.12
   2,4-Diaminopentanoate + H2O + NADP ⇌ 2-Amino-4-oxopentanoate + NADPH + NH3 + H+  (cytosol)
   Genes: csh:Closa_0973
2. D-threo-2,4-diaminopentanoate:NAD+ oxidoreductase (deaminating), EC 1.4.1.12
   H2O + NAD + 2,4-Diaminopentanoate ⇌ NADH + NH3 + H+ + 2-Amino-4-oxopentanoate  (cytosol)
   Genes: csh:Closa_0973
Subsystem: D-Arginine and D-ornithine metabolism

1. 1-deoxy-1-imino-D-erythrose 4-phosphate synthase, EC 2.2.1.1
   Aminofructose 6-phosphate + ribose-5-phosphate ⇌ Iminoerythrose 4-phosphate + Sedoheptulose7-phosphate  (cytosol)
   Genes: clb:Clo1100_2827 or kol:Kole_0993 or bdo:EL88_21230 or ctet:BN906_01435 or tco:Theco_1278
Subsystem: Biosynthesis of ansamycins

1. Transketolase, Putative, EC 2.2.1.1
   D-fructose-6-phosphate + Glyceraldehyde3-phosphate ⇌ D-Erythrose4-phosphate + D-Xylulose5-phosphate  (cytosol)
   Genes: clb:Clo1100_2827 or kol:Kole_0993 or bdo:EL88_21230 or ctet:BN906_01435 or tco:Theco_1278
2. Sedoheptulose 1,7-Bisphosphate D-Glyceraldehyde-3-Phosphate-Lyase, EC 4.1.2.-, 4.1.2.13
   Glycerone-phosphate + D-Erythrose4-phosphate ⇌ Sedoheptulose 1,7-bisphosphate  (cytosol)
   Genes: mas:Mahau_1377 or mas:Mahau_1673 or ciu:G4D55_19690 or hsc:HVS_12555 or csci:HDCHBGLK_00652
Subsystem: Carbon fixation in photosynthetic organisms

1. 4-isopropenyl-7-methyloxepan-2-one lactonohydrolase, EC 3.1.1.83
   (4S,7R)-4-Isopropenyl-7-methyl-2-oxo-oxepanone + H2O → (3S)-6-Hydroxy-3-isopropenyl-heptanoate + H+  (cytosol)
   Genes: ome:OLMES_2033
2. Aldehyde:NAD+ oxidoreductase, EC 1.2.1.3
   Perillaldehyde + H2O + NAD ⇌ Perillic acid + NADH + 2 H+  (cytosol)
   Genes: ddh:Desde_0807
Subsystem: Limonene and pinene degradation

1. epsilon-Caprolactone lactonohydrolase, EC 3.1.1.-, 3.1.1.17
   2-Oxepanone + H2O → 6-Hydroxyhexanoate + H+  (cytosol)
   Genes: ome:OLMES_2033 or tim:GMBLW1_17340 or gmr:GmarT_39380
2. N-cyclohexylformamide hydro-lyase, EC 4.2.1.103
   N-Cyclohexylformamide + H+ ⇌ Cyclohexyl isocyanide + H2O  (cytosol)
   Genes: sti:Sthe_2015 or sers:SERRSCBI_06230
Subsystem: Caprolactam degradation

1. Phosphoenolpyruvate:glycerone phosphotransferase, EC 2.7.1.121
   Phosphoenolpyruvate + Glycerone → Glycerone-phosphate + Pyruvate  (cytosol)
   Genes: plap:EAO79_14435 or csci:HDCHBGLK_00755 or csci:HDCHBGLK_00756
Subsystem: glycerol degradation V

1. Beta-D-Glucosyl-2-Coumarinate Glucohydrolase, EC 3.2.1.21
   beta-D-Glucosyl-2-coumarinate + H2O ⇌ 2-Coumarinate + beta-D-Glucose  (cytosol)
   Genes: mfol:DXT68_14260 or now:GBF35_11770 or cmiu:B1H56_01230 or byl:A4V09_21990 or rob:CK5_16390
Subsystem: Phenylpropanoid biosynthesis

1. R09354
   Plicamycin → 4'-keto-mithramycin + 2 H+  (cytosol)
   Genes: ag:CAK50787
Subsystem: Biosynthesis of type II polyketide products

1. Acetyl-Coa:Phosphate Acetyltransferase, EC 2.3.1.8
   Phosphate + Acetyl-CoA ⇌ Acetylphosphate + CoA  (cytosol)
   Genes: cmiu:B1H56_03345
2. Acetate Kinase (Ec:2.7.2.1), EC 2.7.2.15
   ATP + Acetate ⇌ ADP + Acetylphosphate  (cytosol)
   Genes: crs:FQB35_06310
Subsystem: Taurine and hypotaurine metabolism

1. beta-D-glucuronoside glucuronosohydrolase, EC 3.2.1.31
   Luteolin 7-O-[beta-D-glucuronosyl-(1->2)-beta-D-glucuronide]-4'-O-beta-D- glucuronide + H2O ⇌ Luteolin 7-O-beta-D-diglucuronide + beta-D-Glucuronic acid  (cytosol)
   Genes: blau:DQQ01_13005
Subsystem: Flavone and flavonol biosynthesis

1. Udp-N-Acetyl-D-Glucosamine:Undecaprenyl-Phosphate N-Acetyl-D-Glucosamine Phosphotransferase, EC 2.7.8.33
   Undecaprenylphosphate + UDP-N-acetylglucosamine ⇌ Undecaprenyl diphospho N-acetyl-glucosamine + UMP  (cytosol)
   Genes: bun:Bun01g_12450
Subsystem: enterobacterial common antigen biosynthesis

1. O3-Acetyl-L-serine acetate-lyase (adding hydrogen sulfide), EC 2.5.1.47
   O-Acetyl-L-serine + Selenide ⇌ Selenocysteine + Acetate  (cytosol)
   Genes: cpro:CPRO_10320 or rum:CK1_24880
Subsystem: superpathway of seleno-compound metabolism

1. (S)-3-Hydroxybutanoyl-CoA:NADP+ oxidoreductase, EC 1.1.1.157, 1.1.1.36
   3-Hydroxybutanoyl-CoA + NADP ⇌ Acetoacetyl-CoA + NADPH + H+  (cytosol)
   Genes: ova:OBV_06000
Subsystem: acetyl-CoA fermentation to butanoate II

1. rxn04312, EC 2.4.1.317
   dTDP-6-deoxy-D-allose + 5-O-beta-D-Mycaminosyltylonolide ⇌ Demethyllactenocin + dTDP  (cytosol)
   Genes: ag:CAA06512
Subsystem: Biosynthesis of 12-, 14- and 16-membered macrolides

1. ATP:molybdopterin adenylyltransferase, EC 2.7.7.75
   Molybdopterin + ATP ⇌ 5'-O-{[({[(5aR,8R,9aR)-2-amino-4-oxo-6-sulfanyl-7-sulfido-3,5,5a,8,9a,10-hexahydro-4H-pyrano[3,2-g]pteridin-8-yl]methoxy}phosphinato)oxy]phosphinato}adenosine + PPi  (cytosol)
   Genes: rpne:NCTC8284_03738
2. Adenylyl-Molybdopterin:Molybdate Molybdate Transferase (Amp-Forming), EC 2.10.1.1
   Molybdate + 5'-O-{[({[(5aR,8R,9aR)-2-amino-4-oxo-6-sulfanyl-7-sulfido-3,5,5a,8,9a,10-hexahydro-4H-pyrano[3,2-g]pteridin-8-yl]methoxy}phosphinato)oxy]phosphinato}adenosine + H+ ⇌ Mo-molybdopterin + H2O + AMP  (cytosol)
   Genes: lxl:KDY119_02433 or csq:CSCA_2750 or iva:Isova_2221 or aai:AARI_04680
Subsystem: molybdenum cofactor biosynthesis

1. octanoyl-[acp]:protein N6-octanoyltransferase, EC 2.3.1.181
   Apoprotein + Octanoyl-ACP ⇌ Protein N6-(octanoyl)lysine + H+ + ACP  (cytosol)
   Genes: bdo:EL88_08185
Subsystem: Lipoic acid metabolism

1. R07385, EC 3.1.4.4
   Plasmenylethanolamine + H2O ⇌ 2-Acyl-1-(1-alkenyl)-sn-glycero-3-phosphate + H+ + Aminoethanol  (cytosol)
   Genes: sva:SVA_2285
Subsystem: Ether lipid metabolism

1. Propionate--Coa Ligase, EC 6.2.1.1, 6.2.1.17
   ATP + CoA + Propionate → PPi + AMP + H+ + Propionyl-CoA  (cytosol)
   Genes: rch:RUM_09930 or ccl:Clocl_2592 or ruk:A4V00_09210 or hsc:HVS_04915
Subsystem: beta-alanine biosynthesis II

1. Atech2, EC 4.2.1.119, 4.2.1.17, 4.2.1.55
   3-Hydroxybutanoyl-CoA ⇌ H2O + Crotonyl-CoA  (cytosol)
   Genes: dex:HWD60_13890
Subsystem: unsaturated, even numbered fatty acid beta-oxidation

1. Chloroacetic acid halidohydrolase, EC 3.8.1.2, 3.8.1.3
   Chloroacetic acid + H2O ⇌ Cl- + H+ + Glycolate  (cytosol)
   Genes: sso:SSO2159
Subsystem: Chlorocyclohexane and chlorobenzene degradation

1. Alcohol:Nad+ Oxidoreductase, EC 1.1.1.1
   (2-Naphthyl)methanol + NAD ⇌ 2-Naphthaldehyde + NADH + H+  (cytosol)
   Genes: ccl:Clocl_0117 or gao:A2G06_10135
2. 1-Hydroxymethylnaphthalene:Nad+ Oxidoreductase, EC 1.1.1.1
   1-Naphthalenemethanol + NAD ⇌ 1-Naphthaldehyde + NADH + H+  (cytosol)
   Genes: ccl:Clocl_0117 or gao:A2G06_10135
Subsystem: Naphthalene degradation

1. acetyl-CoA:dTDP-3-amino-3,6-dideoxy-alpha-D-galactopyranose 3-N-acetyltransferase, EC 2.3.1.197
   dTDP-3-amino-3,6-dideoxy-alpha-D-galactopyranose + Acetyl-CoA → dTDP-3-N-acetyl-alpha-D-fucosamine + CoA + H+  (cytosol)
   Genes: ag:AAS55721
Subsystem: dTDP-3-acetamido-alpha-D-fucose biosynthesis

1. N-Acetyl-D-galactosaminyl-(N-acetylneuraminyl)-D-galactosyl-D- glucosylceramide N-acetylhexosaminohydrolase, EC 3.2.1.52
   GM2 + H2O ⇌ N-Acetyl-beta-D-galactosamine + GM3  (cytosol)
   Genes: erm:EYR00_13495 or fgg:FSB75_00750
Subsystem: Glycosphingolipid biosynthesis - ganglio series

1. Estrone 3-sulfate sulfohydrolase, EC 3.1.6.1, 3.1.6.2
   Estrone 3-sulfate + H2O → Estrone + Sulfate + H+  (cytosol)
   Genes: phh:AFB00_15765 or pod:PODO_17545 or sus:Acid_7475 or vir:X953_15095
Subsystem: Steroid hormone biosynthesis

1. D-Alanine:(R)-Lactate Ligase (Adp-Forming), EC 6.1.2.1
   ATP + D-Alanine + D-Lactate ⇌ (2R)-2-(D-Alanyloxy)propanoic acid + ADP + Phosphate  (cytosol)
   Genes: ols:Olsu_1201
Subsystem: vancomycin resistance I

1. 3-Hydroxy-9,10-Secoandrosta-1,3,5(10)-Triene-9,17-Dione,Fmnh2:Oxygen Oxidoreductase, EC 1.14.14.12
   3-HSA + O2 + FMNH2 → 3,4-Dihydroxy-9,10-secoandrosta-1,3,5(10)-triene-9,17-dione + H2O + FMN  (cytosol)
   Genes: nre:BES08_04080
Subsystem: Steroid degradation

1. rxn07573, EC 1.1.1.-
   3-Oxostearoyl-CoA + NADPH + H+ ⇌ 3-Hydroxystearoyl-CoA + NADP  (cytosol)
   Genes: rbp:B6259_05565 or ccel:CCDG5_0931
Subsystem: Biosynthesis of unsaturated fatty acids

1. Glu-Trna(Gln):L-Glutamine Amido-Ligase(Adp-Forming), EC 6.3.5.7
   Glu-tRNA(Gln) + H2O + ATP + L-Glutamine ⇌ Gln-tRNA(Gln) + ADP + Phosphate + L-Glutamate + H+  (cytosol)
   Genes: ccl:Clocl_2526 or cst:CLOST_0020 or ert:EUR_22340
2. Asp-tRNA(Asn):L-glutamine amido-ligase (ADP-forming), EC 6.3.5.6
   Asn-tRNA(Asn) + ADP + Phosphate + L-Glutamate + 2 H+ ⇌ Asp-tRNA(Asn) + H2O + ATP + L-Glutamine  (cytosol)
   Genes: ccl:Clocl_2526 or cst:CLOST_0020 or ert:EUR_22340
Subsystem: Aminoacyl-tRNA biosynthesis

1. 1,2-Dihydronaphthalene-1,2-diol dehydrogenase, EC 1.3.1.20
   1,2-Dihydronaphthalene-1,2-diol + NADP → 1,2-Naphthalenediol + NADPH + H+  (cytosol)
   Genes: ppy:PPE_00921
Subsystem: Metabolism of xenobiotics by cytochrome P450

1. acetyl-CoA:demethylphosphinothricin N-acetyltransferase, EC 2.3.1.-, 2.3.1.183
   Demethylphosphinothricin + Acetyl-CoA ⇌ N-Adpt + CoA + H+  (cytosol)
   Genes: mmw:Mmwyl1_0493
Subsystem: Phosphonate and phosphinate metabolism

1. S-Methyl-5'-Thioadenosine Amidohydrolase, EC 3.5.4.31
   5-Methylthioadenosine + H2O + H+ ⇌ 5'-Deoxy-5'-methylthioinosine + NH3  (cytosol)
   Genes: amyc:CU254_31535 or adg:Adeg_0967
Subsystem: S-methyl-5'-thioadenosine degradation III

1. 2-Hydroxy-5-Methyl-Cis,Cis-Muconate 2-Oxo-5-Methyl-Cis-Muconate Isomerase, EC 5.3.2.-
   2-Hydroxy-5-methyl-cis,cis-muconate ⇌ 2-Oxo-5-methyl-cis-muconate  (cytosol)
   Genes: bdo:EL88_12505
Subsystem: Xylene degradation

1. Dtdp-3-Amino-3,4,6-Trideoxy-D-Glucose:2-Oxoglutarate Aminotransferase, EC 2.6.1.-
   dTDP-3-oxo-4,6-dideoxy-D-glucose + L-Glutamate ⇌ dTDP-3-amino-3,4,6-trideoxy-D-glucose + 2-Oxoglutarate  (cytosol)
   Genes: ahg:AHOG_15460
Subsystem: Polyketide sugar unit biosynthesis

1. GDPmannose:dolichyl-phosphate O-beta-D-mannosyltransferase, EC 2.4.1.83
   H+ + GDP-mannose + Dolichyl phosphate ⇌ Dolichyl phosphate D-mannose + GDP  (cytosol)
   Genes: ffo:FFONT_0308
Subsystem: N-Glycan biosynthesis

1. RXN-11126
   2 N5-formyl-N5-hydroxy-L-ornithine + L-Glutamate + L-Lysine + L-Arginine + 2 L-Serine + L-Tyrosine + 2 L-Threonine + L-2,4-Diaminobutyrate ⇌ ferribactin + 12 H2O  (cytosol)
2. rxn42091_c
   11 ATP + L-Glutamate + L-Lysine + L-Arginine + 2 L-Serine + L-Tyrosine + 2 L-Threonine + L-2,4-Diaminobutyrate + 2 N5-formyl-N5-hydroxy-L-ornithine ⇌ H2O + 11 PPi + 11 AMP + 22 H+ + ferribactin  (cytosol)
Subsystem: pyoverdine I biosynthesis

1. rxn41427_c, EC 2.8.1.m
   2 Reduced-ferredoxins + 3 H+ + H2S + L-Aspartate4-semialdehyde ⇌ 2 Oxidized-ferredoxins + H2O + Homocysteine  (cytosol)
Subsystem: L-methionine biosynthesis IV (archaea)

1. RXN-9458.ce
   2 Fe2+ [extracellular] ⇌ 2 Fe2+ [cytosol]
Subsystem: iron reduction and absorption

1. rxn41988_c
   CoA + 3MOP + 2 Oxidized-ferredoxins ⇌ 2-Methylbutyryl-CoA + CO2 + H+ + 2 Reduced-ferredoxins  (cytosol)
Subsystem: L-isoleucine biosynthesis V

1. Acyl-Coa:Sn-Glycerol-3-Phosphate 1-O-Acyltransferase, EC 2.3.1.15
   Glycerol-3-phosphate + strcoa ⇌ CoA + 1-octadecanoyl-sn-glycerol 3-phosphate  (cytosol)
Subsystem: superpathway of phospholipid biosynthesis I (bacteria)

1. L-Aspartate-4-Semialdehyde Hydro-Lyase (Adding Pyruvate And Cyclizing), EC 4.2.1.52
   Pyruvate + L-Aspartate4-semialdehyde → Dihydrodipicolinate + 2 H2O + H+  (cytosol)
Subsystem: L-lysine biosynthesis I

1. D-glucose transport in via proton symport
   D-Glucose [extracellular] + H+ [extracellular] ⇌ D-Glucose [cytosol] + H+ [cytosol]
Subsystem: 1,3-propanediol biosynthesis (engineered)

1. NITROGENASE-RXN, EC 1.18.6.1
   16 H2O + 16 ATP + N2 + 8 Reduced-ferredoxins ⇌ 16 ADP + 16 Phosphate + 2 NH3 + 6 H+ + H2 + 8 Oxidized-ferredoxins  (cytosol)
Subsystem: nitrogen fixation I (ferredoxin)